# Valine, leucine and isoleucine biosynthesis - Gordonia phthalatica
KEGG pathway goq00290
Organism: Gordonia phthalatica (Prokaryotes > Bacteria > Actinomycetota > Gordonia)
The steps and any description are KEGG's general ones. This genome's genes are matched to them by orthology.
Only part of this genome's gene assignments is listed here.
Class: Metabolism > Amino acid metabolism

[Valine/isoleucine biosynthesis, pyruvate => valine / 2-oxobutanoate => isoleucine (module M00019, complete in this genome)]
1) Pyruvate => (S)-2-Acetolactate. (S)-2-Acetolactate + CO2 <=> 2 Pyruvate (R00226, EC 2.2.1.6). Catalysed by acetolactate synthase I/II/III large subunit: ACH46_14160, ACH46_19945; acetolactate synthase I/III small subunit: ACH46_14155.
2) (S)-2-Acetolactate <=> 3-Hydroxy-3-methyl-2-oxobutanoic acid. Reaction R05071.
3) 3-Hydroxy-3-methyl-2-oxobutanoic acid <=> (R)-2,3-Dihydroxy-3-methylbutanoate. Reaction R04440.
4) (R)-2,3-Dihydroxy-3-methylbutanoate => 3-Methyl-2-oxobutanoic acid. (R)-2,3-Dihydroxy-3-methylbutanoate <=> 3-Methyl-2-oxobutanoic acid + H2O (R04441, EC 4.2.1.9). Catalysed by dihydroxy-acid dehydratase: ACH46_18180.
5) 3-Methyl-2-oxobutanoic acid => L-Valine. L-Valine + 2-Oxoglutarate <=> 3-Methyl-2-oxobutanoic acid + L-Glutamate (R01214, EC 2.6.1.42). Catalysed by branched-chain amino acid aminotransferase: ACH46_12755.
6) New starting compound: 2-Oxobutanoate => (S)-2-Aceto-2-hydroxybutanoate. Pyruvate + 2-Oxobutanoate <=> (S)-2-Aceto-2-hydroxybutanoate + CO2 (R08648, EC 2.2.1.6). Catalysed by acetolactate synthase I/II/III large subunit: ACH46_14160, ACH46_19945; acetolactate synthase I/III small subunit: ACH46_14155.
7) (S)-2-Aceto-2-hydroxybutanoate <=> (R)-3-Hydroxy-3-methyl-2-oxopentanoate. Reaction R05069.
8) (R)-3-Hydroxy-3-methyl-2-oxopentanoate <=> (R)-2,3-Dihydroxy-3-methylpentanoate. Reaction R05068.
9) (R)-2,3-Dihydroxy-3-methylpentanoate => (S)-3-Methyl-2-oxopentanoic acid. (R)-2,3-Dihydroxy-3-methylpentanoate <=> (S)-3-Methyl-2-oxopentanoic acid + H2O (R05070, EC 4.2.1.9). Catalysed by dihydroxy-acid dehydratase: ACH46_18180.
10) (S)-3-Methyl-2-oxopentanoic acid => L-Isoleucine. L-Isoleucine + 2-Oxoglutarate <=> (S)-3-Methyl-2-oxopentanoic acid + L-Glutamate (R02199, EC 2.6.1.42). Catalysed by branched-chain amino acid aminotransferase: ACH46_12755.

[Further reactions]
  3-Methyl-2-oxobutanoic acid + Acetyl-CoA => alpha-Isopropylmalate. alpha-Isopropylmalate + CoA <=> Acetyl-CoA + 3-Methyl-2-oxobutanoic acid + H2O (R01213, EC 2.3.3.13). Catalysed by 2-isopropylmalate synthase: ACH46_01850.
  3-Methyl-2-oxobutanoic acid <=> L-Valine. L-Valine + Pyruvate <=> 3-Methyl-2-oxobutanoic acid + L-Alanine (R01215, EC 2.6.1.66). Catalysed by alanine-synthesizing transaminase: ACH46_05805, ACH46_18755.
  L-Leucine <=> 4-Methyl-2-oxopentanoate. L-Leucine + 2-Oxoglutarate <=> 4-Methyl-2-oxopentanoate + L-Glutamate (R01090, EC 2.6.1.42). Catalysed by branched-chain amino acid aminotransferase: ACH46_12755.

[Modules complete in this genome]
  Valine/isoleucine biosynthesis, pyruvate => valine / 2-oxobutanoate => isoleucine (M00019)
  Isoleucine biosynthesis, threonine => 2-oxobutanoate => isoleucine (M00570)
  Leucine biosynthesis, 2-oxoisovalerate => 2-oxoisocaproate (M00432)
